Monobactam biosynthesis - Brasilonema octagenarum
KEGG pathway box00261
Organism: Brasilonema octagenarum (Prokaryotes > Bacteria > Cyanobacteriota > Brasilonema)
Derived from the reference map by orthology, which does not show that the pathway is active here.
Only part of this genome's gene assignments is listed here.
Class: Metabolism > Biosynthesis of other secondary metabolites

Reactions:
L-Aspartate => 4-Phospho-L-aspartate. ATP + L-Aspartate <=> ADP + 4-Phospho-L-aspartate (R00480, EC 2.7.2.4). Catalysed by aspartate kinase: DP113_26150.
Sulfate => Adenylyl sulfate. ATP + Sulfate <=> Diphosphate + Adenylyl sulfate (R00529, EC 2.7.7.4). Catalysed by sulfate adenylyltransferase: sat (DP113_26380).
